Target: A6JE18
Organism: Rattus norvegicus (translated from human by orthology)
Evidence: text mining, prediction, high-throughput screens or automatic expansion of pathway diagrams; not curated as such by hand
Identifier: A6JE18

Text-mined or predicted regulation:
A6HC66 regulates transcription of A6JE18 [HTRIdb, PAZAR, DoRothEA confidence D; PMID 19828020]
A6IUK8 induces transcription of A6JE18 [ExTRI; PMID 19558638]
Tp53 (Cellular tumor antigen p53) induces transcription of A6JE18 [ExTRI; PMID 19558638]
Transcription factors without a cited paper, each regulates transcription of A6JE18: A0A8I5ZMQ8, E2f4, Egr1, Fos, Gata2, Hnf4a, Tal1 [PAZAR, DoRothEA confidence D]; Nrf1 [ENCODE-proximal]